A KEGG organism pathway
Organism: Priestia sp. MF3 (Prokaryotes > Bacteria > Bacilli > Priestia)
The steps and any description are KEGG's general ones. This genome's genes are matched to them by orthology.
Only part of this genome's gene assignments is listed here.

Reactions:
Pantetheine 4'-phosphate <=> Dephospho-CoA. ATP + Pantetheine 4'-phosphate <=> Diphosphate + Dephospho-CoA (R03035, EC 2.7.7.3). Catalysed by pantetheine-phosphate adenylyltransferase: coaD (ACN5XJ_21350).
L-Aspartate => beta-Alanine. L-Aspartate <=> beta-Alanine + CO2 (R00489, EC 4.1.1.11). Catalysed by aspartate 1-decarboxylase: panD (ACN5XJ_07085).
(R)-Pantoate + beta-Alanine => Pantothenate. ATP + (R)-Pantoate + beta-Alanine <=> AMP + Diphosphate + Pantothenate (R02473, EC 6.3.2.1). Catalysed by pantoate--beta-alanine ligase: panC (ACN5XJ_07080).
Pyruvate => (S)-2-Acetolactate. (S)-2-Acetolactate + CO2 <=> 2 Pyruvate (R00226, EC 2.2.1.6). Catalysed by acetolactate synthase I/III small subunit: ilvN (ACN5XJ_23365).
5,6-Dihydrouracil <=> Uracil. 5,6-Dihydrouracil + NAD+ <=> Uracil + NADH + H+ (R00977, EC 1.3.1.1). Catalysed by dihydropyrimidine dehydrogenase (NAD+) subunit PreA: preA (ACN5XJ_21965).

This pathway is Pantothenate and CoA biosynthesis - Priestia sp. MF3.
KEGG pathway prie00770
Class: Metabolism > Metabolism of cofactors and vitamins
